# Vesicle trafficking > post-Golgi trafficking > vesicle tethering > Golgin-mediated tethering > golgin (GC1)

Organism: Chenopodium quinoa
Source: MapMan bin assignment (PLAZA 5.0)

Genes assigned to this bin (2):
- AUR62010900
- AUR62021427

Identifier: 22.3.4.10.3
Parent bin: Vesicle trafficking > post-Golgi trafficking > vesicle tethering > Golgin-mediated tethering
